Organism: Hordeum vulgare
Source: MapMan bin assignment (PLAZA 5.0)

Genes assigned to this bin (3):
- Horvu_MOREX_1H01G311300
- Horvu_MOREX_2H01G110100
- Horvu_MOREX_7H01G065300

MapMan bin: Cell wall organisation > cutin and suberin > cutin polyester biosynthesis > lysophospholipase (BDG)
Identifier: 21.9.5.1
Parent bin: Cell wall organisation > cutin and suberin > cutin polyester biosynthesis
